Luteimonas sp. 83-4
===================

Carbohydrate-active enzymes of this genome, by CAZy family (locus or protein name [GenBank protein]).
Taxonomy ID: 2172536
Lineage: cellular organisms; Bacteria; Pseudomonadati; Pseudomonadota; Gammaproteobacteria; Lysobacterales; Lysobacteraceae; Luteimonas; unclassified Luteimonas
Glycoside Hydrolases (GH) in 14 proteins; GlycosylTransferases (GT) in 29 proteins; Carbohydrate Esterases (CE) in 1 proteins; Carbohydrate-Binding Modules (CBM) in 6 proteins

GH1 (1): DCD74_11735 (fragment) [AXA85254.1]
GH3 (1): DCD74_03000 [AXA83795.1]
GH19 (1): DCD74_12250 [AXA85333.1]
GH23 (4): DCD74_07450 [AXA84539.1]; DCD74_02410 [AXA83696.1]; DCD74_09215 [AXA84838.1]; DCD74_08810 [AXA85562.1]
GH23+CBM50 (2): DCD74_02745 [AXA83753.1]; DCD74_03290 [AXA85437.1]
GH103 (2): DCD74_08980 (MltB) [AXA84799.1]; DCD74_05780 [AXA85491.1]
GHnc (3): DCD74_07260 [AXA84509.1]; DCD74_02895 (MltG) [AXA85428.1]; DCD74_08975 [AXA84798.1]
GT2 (8): DCD74_00695 [AXA83404.1]; DCD74_00875 [AXA83434.1]; DCD74_08260 [AXA84678.1]; DCD74_08510 [AXA84726.1]; DCD74_10440 [AXA85043.1]; DCD74_12310 [AXA85345.1]; DCD74_11235 [AXA85178.1]; DCD74_10580 [AXA85067.1]
GT2+GT4 (1): DCD74_08450 [AXA84714.1]
GT4 (5): DCD74_08545 [AXA84732.1]; DCD74_08445 [AXA84713.1]; DCD74_02625 [AXA83737.1]; DCD74_12300 [AXA85343.1]; DCD74_11240 [AXA85619.1]
GT4+GT4 (1): DCD74_08525 [AXA85551.1]
GT9 (1): DCD74_02785 [AXA85425.1]
GT19 (1): DCD74_06395 [AXA84369.1]
GT28 (1): DCD74_08140 (MurG) [AXA85547.1]
GT30 (1): DCD74_12320 [AXA85347.1]
GT51 (3): DCD74_00885 (MrcB) [AXA83435.1]; DCD74_00220 [AXA83325.1]; DCD74_00690 [AXA83403.1]
GT119 (2): DCD74_08145 (FtsW) [AXA84657.1]; DCD74_08985 [AXA84800.1]
GT121 (1): DCD74_12305 [AXA85344.1]
GTnc (3): DCD74_08265 [AXA84679.1]; DCD74_08380 [AXA84700.1]; DCD74_09065 [AXA84813.1]
CE11 (1): DCD74_08110 [AXA84652.1]
CBM50 (4): DCD74_05915 [AXA84289.1]; DCD74_07305 [AXA84518.1]; DCD74_10990 [AXA85612.1]; DCD74_11210 [AXA85618.1]